16bestgem Saccharina latissima FEMALE: biosynthesis of Lewis epitopes (H. pylori)
Organism: Saccharina latissima
4 reactions and 4 genes.

1. GalT
   UDP-α-D-galactose + an N-acetyl-β-D-glucosaminyl-R -> a type 2 histo-blood group antigen precursor disaccharide + H+ + UDP  (cytosol)
   Genes: predicted_SJ14181_vs_S-latissima_F_contig4018

2. (Lea)-dependent (alpha-3/4)-fucosyltransferase
   GDP-β-L-fucose + a type 1 histo-blood group antigen precursor disaccharide -> a Lewis a epitope + GDP + H+  (cytosol)
   Genes: S_latissima_F_contig4_11107_1

3. RXN-18264
   GDP-β-L-fucose + a Lewis a epitope -> a Lewis b epitope + GDP + H+  (cytosol)
   Genes: (S_latissima_F_contig988_17586_1 and S_latissima_F_contig988_17587_1) or (S_latissima_F_contig988_17586_1) or (S_latissima_F_contig988_17587_1)

4. RXN-18234
   GDP-β-L-fucose + a type 1 histo-blood group antigen precursor disaccharide -> an H type 1 histo-blood group antigen + GDP + H+  (cytosol)
   Genes: (S_latissima_F_contig988_17586_1 and S_latissima_F_contig988_17587_1) or (S_latissima_F_contig988_17586_1) or (S_latissima_F_contig988_17587_1)